L-arabinose degradation via L-ribulose in Mycolicibacterium diernhoferi

Class: Carbohydrate degradation. Proteins placed by automatic annotation (unreviewed entries).

Sub-pathway: D-xylulose 5-phosphate from L-arabinose (bacterial route)
Step 1 of 3: L-arabinose isomerase (EC 5.3.1.4). Genes: araA (CRI78_21945, A0A1Q4HAB0)
  beta-L-arabinopyranose = L-ribulose [RHEA:14821]
Step 2 of 3: ribulokinase (EC 2.7.1.16). Genes: araB (CRI78_21955, A0A1Q4HAP3)
  L-ribulose + ATP = L-ribulose 5-phosphate + ADP + H(+) [RHEA:22072]
